L-lysine degradation via saccharopine pathway in Atrichornis clamosus

Class: Amino-acid degradation. Proteins placed by automatic annotation (unreviewed entries).

Sub-pathway: glutaryl-CoA from L-lysine
Step 1 of 6: saccharopine dehydrogenase (NAD(+), L-glutamate-forming) (EC 1.5.1.9); saccharopine dehydrogenase (NADP(+), L-lysine-forming) (EC 1.5.1.8). Genes: Aass (ATRCLA_R07401, A0A852NPQ9)
  L-saccharopine + NAD(+) + H2O = (S)-2-amino-6-oxohexanoate + L-glutamate + NADH + H(+) [RHEA:24520]
  L-saccharopine + NADP(+) + H2O = L-lysine + 2-oxoglutarate + NADPH + H(+) [RHEA:19373]

Not placed at a step:
Other members. Genes: Dlst (ATRCLA_R14822, A0A852PE48)
